# map04900 - Henningerozyma blattae
KEGG pathway tbl04900
Organism: Henningerozyma blattae (Eukaryotes > Fungi > Ascomycetes > Saccharomycetes)
Genes are placed on KEGG's reference pathway by orthology. The organism may not use every step.

Genes:
  TBLA0B09130 (TBLA_0B09130): hypothetical protein [K01052; EC 3.1.1.13]
  TBLA0B05550 (TBLA_0B05550): hypothetical protein [K01054; EC 3.1.1.23]
  TBLA0C06830 (TBLA_0C06830): hypothetical protein [K01495; EC 3.5.4.16]
  TBLA0B00320 (TBLA_0B00320): hypothetical protein [K03283]
  TBLA0D00580 (TBLA_0D00580): hypothetical protein [K03283]
  TBLA0E01600 (TBLA_0E01600): hypothetical protein [K03283]
  TBLA0G01570 (TBLA_0G01570): hypothetical protein [K04079]
  TBLA0A08430 (TBLA_0A08430): hypothetical protein [K04371; EC 2.7.11.24]
  TBLA0A08810 (TBLA_0A08810): hypothetical protein [K04371; EC 2.7.11.24]
  TBLA0B04070 (TBLA_0B04070): hypothetical protein [K04536]
  TBLA0J00340 (TBLA_0J00340): hypothetical protein [K04630]
  TBLA0I00560 (TBLA_0I00560): hypothetical protein [K06067; EC 3.5.1.98]
  TBLA0D03670 (TBLA_0D03670): hypothetical protein [K07203; EC 2.7.11.1]
  TBLA0G03500 (TBLA_0G03500): hypothetical protein [K07375]
  TBLA0C00400 (TBLA_0C00400): hypothetical protein [K15156]
